One subsystem of Path2Models BMID000000141085, a genome-scale metabolic model of Emericella nidulans (strain FGSC A4 / ATCC 38163 / CBS 112.46 / NRRL 194 / M139): 24 reactions and 36 genes.
The model assigns no subsystems; reactions are grouped by the KEGG pathway of their KEGG reaction, so a group may be only a fragment of its pathway. Arrows are two-way because the pipeline did not curate directions.

1. isocitrate hydro-lyase (cis-aconitate-forming), EC 4.2.1.3
   H2O + cis-aconitate(3-) <-> isocitrate(3-)  (intracellular)
   Genes: AN3894_2 or AN5300_2 or AN5525_2

2. isocitrate glyoxylate-lyase (succinate-forming), EC 4.1.3.1
   isocitrate(3-) <-> succinate(2-) + glyoxylate  (intracellular)
   Genes: AN5634_2 or AN8755_2

3. L-Serine:glyoxylate aminotransferase, EC 2.6.1.45
   L-serine + glyoxylate <-> glycine + 3-hydroxypyruvate  (intracellular)
   Genes: AN1342_2 or AN3058_2

4. 5,10-Methylenetetrahydrofolate:glycine hydroxymethyltransferase, EC 2.1.2.1
   (6R)-5,10-methylenetetrahydrofolate + H2O + glycine <-> L-serine + (6S)-5,6,7,8-tetrahydrofolate  (intracellular)
   Genes: AN3058_2 or AN1198_2

5. 10-Formyltetrahydrofolate amidohydrolase, EC 3.5.1.10
   H2O + 10-formyltetrahydrofolate(2-) <-> H(+) + formate + (6S)-5,6,7,8-tetrahydrofolate  (intracellular)
   Genes: AN0495_2

6. Formamide amidohydrolase, EC 3.5.1.49
   formamide + H2O <-> NH4(+) + formate  (intracellular)
   Genes: AN4577_2

7. Formate:NAD+ oxidoreductase, EC 1.2.1.2
   formate + NAD(+) <-> NADH(2-) + CO(2)  (intracellular)
   Genes: AN6525_2

8. glycine synthase, EC 1.4.4.2, 1.8.1.4, 2.1.2.10
   glycine + (6S)-5,6,7,8-tetrahydrofolate + NAD(+) <-> NADH(2-) + CO(2) + NH4(+) + (6R)-5,10-methylenetetrahydrofolate  (intracellular)
   Genes: AN1198_2

9. (S)-malate:NAD+ oxidoreductase, EC 1.1.1.299, 1.1.1.37, 1.1.1.38
   H(+) + NADH(2-) + oxaloacetate <-> NAD(+) + (S)-malate  (intracellular)
   Genes: AN6499_2 or AN6717_2

10. acetyl-CoA:glyoxylate C-acetyltransferase (thioester-hydrolysing, carboxymethyl-forming), EC 2.3.3.9, 4.1.3.2
   H2O + acetyl-CoA(4-) + glyoxylate <-> H(+) + CoA + (S)-malate  (intracellular)
   Genes: AN6653_2

11. D-Glycerate:NAD+ 2-oxidoreductase, EC 1.1.1.26, 1.1.1.29, 1.1.1.79, 1.1.1.81
   H(+) + NADH(2-) + 3-hydroxypyruvate <-> D-glycerate + NAD(+)  (intracellular)
   Genes: AN0701_2

12. ATP:(R)-glycerate 3-phosphotransferase, EC 2.7.1.31
   H(+) + 3-phospho-D-glycerate + ADP <-> D-glycerate + ATP  (intracellular)
   Genes: AN6943_2 or AN7108_2

13. D-Glycerate:NADP+ 2-oxidoreductase, EC 1.1.1.79, 1.1.1.81, 1.1.1.92
   H(+) + 3-hydroxypyruvate + NADPH <-> D-glycerate + NADP(+)  (intracellular)
   Genes: AN0701_2

14. glycolate:NADP+ oxidoreductase, EC 1.1.1.26, 1.1.1.79
   H(+) + NADPH + glyoxylate <-> glycolate + NADP(+)  (intracellular)
   Genes: AN0701_2

15. 2-Phosphoglycolate phosphohydrolase, EC 3.1.3.18
   H2O + 2-phosphonatoglycolate(3-) <-> glycolate + phosphate  (intracellular)
   Genes: AN4348_2

16. Glycolate:NAD+ oxidoreductase, EC 1.1.1.26, 1.1.1.29, 1.1.1.79
   H(+) + NADH(2-) + glyoxylate <-> glycolate + NAD(+)  (intracellular)
   Genes: AN0701_2

17. Glycolate:oxygen 2-oxidoreductase, EC 1.1.3.-, 1.1.3.15
   hydrogen peroxide + glyoxylate <-> glycolate + dioxygen  (intracellular)
   Genes: AN0701_2

18. hydrogen-peroxide:hydrogen-peroxide oxidoreductase, EC 1.11.1.21, 1.11.1.6
   2 H2O + dioxygen <-> 2 hydrogen peroxide  (intracellular)
   Genes: AN5918_2 or AN8553_2 or AN8637_2 or AN9339_2

19. D-Ribulose 1,5-bisphosphate oxygenase, EC 4.1.1.-, 4.1.1.39
   2 H(+) + 3-phospho-D-glycerate + 2-phosphonatoglycolate(3-) <-> D-ribulose 1,5-bisphosphate(4-) + dioxygen  (intracellular)
   Genes: AN4154_2 or AN5159_2 or AN5184_2 or AN5376_2

20. L-Glutamate:ammonia ligase (ADP-forming), EC 6.3.1.2
   H(+) + L-glutamine zwitterion + ADP + phosphate <-> NH4(+) + ATP + L-glutamate  (intracellular)
   Genes: AN4159_2 or AN6654_2

21. Glycine:2-oxoglutarate aminotransferase, EC 2.6.1.4, 2.6.1.44
   2-oxoglutarate + glycine <-> glyoxylate + L-glutamate  (intracellular)
   Genes: AN1342_2 or AN0174_2

22. citrate hydro-lyase (cis-aconitate-forming), EC 4.2.1.3, 4.2.1.4
   H2O + cis-aconitate(3-) <-> citrate  (intracellular)
   Genes: AN3894_2 or AN5300_2 or AN5525_2

23. acetyl-CoA:oxaloacetate C-acetyltransferase (thioester-hydrolysing), EC 2.3.3.1, 2.3.3.3, 4.1.3.7
   H2O + acetyl-CoA(4-) + oxaloacetate <-> H(+) + CoA + citrate  (intracellular)
   Genes: AN6650_2 or AN7593_2 or AN8275_2 or AN2435_2 or AN2436_2

24. Acetyl-CoA:acetyl-CoA C-acetyltransferase, EC 2.3.1.16, 2.3.1.9
   CoA + acetoacetyl-CoA(4-) <-> 2 acetyl-CoA(4-)  (intracellular)
   Genes: AN1409_2 or AN4179_2

Subsystem: Glyoxylate and dicarboxylate metabolism